A KEGG organism pathway
Organism: Nitrosopumilus ureiphilus (Prokaryotes > Archaea > Nitrososphaerota > Nitrosopumilus)
Projected from a reference pathway through KEGG orthologs, so not all of it need apply to this organism.

Genes:
  C5F50_06700: D-alanine--D-alanine ligase [K01921; EC 6.3.2.4]
  C5F50_01210: UDP-glucuronosyltransferase [K02563; EC 2.4.1.227]

The pathway described above: Vancomycin resistance - Nitrosopumilus ureiphilus
KEGG pathway nue01502
Class: Human Diseases > Drug resistance: antimicrobial
